Pathway: Nitrotoluene degradation - Desulforamulus reducens
KEGG pathway drm00633
Organism: Desulforamulus reducens (Prokaryotes > Bacteria > Clostridia > Desulforamulus)
Derived from the reference map by orthology, which does not show that the pathway is active here.
Class: Metabolism > Xenobiotics biodegradation and metabolism

## Reactions
  2,4-Diamino-6-nitrotoluene <=> 2,4-Diamino-6-hydroxylaminotoluene (R08034, EC 1.2.7.4). Catalysed by anaerobic carbon-monoxide dehydrogenase catalytic subunit: Dred_0652.
  2,4-Diamino-6-hydroxylaminotoluene <=> 2,4,6-Triaminotoluene (R08035, EC 1.8.1.22). Catalysed by dissimilatory sulfite reductase alpha subunit: Dred_3187; dissimilatory sulfite reductase beta subunit: Dred_3186.
